A KEGG organism pathway
Organism: Halothermothrix orenii (Prokaryotes > Bacteria > Clostridia > Halothermothrix)
Projected from a reference pathway through KEGG orthologs, so not all of it need apply to this organism.

Reactions:
- Propanoyl-CoA => 2-Oxobutanoate. 2 Oxidized ferredoxin + 2-Oxobutanoate + CoA <=> 2 Reduced ferredoxin + Propanoyl-CoA + CO2 + 2 H+ (R01199, EC 1.2.7.1). Catalysed by pyruvate ferredoxin oxidoreductase alpha subunit: Hore_20720; pyruvate ferredoxin oxidoreductase beta subunit: Hore_20710; pyruvate ferredoxin oxidoreductase delta subunit: Hore_20730; pyruvate ferredoxin oxidoreductase gamma subunit: Hore_20740.
- Propanoyl phosphate <=> Propanoyl-CoA. Propanoyl-CoA + Orthophosphate <=> Propanoyl phosphate + CoA (R00921, EC 2.3.1.8). Catalysed by phosphate acetyltransferase: Hore_10200.
- 2-Oxobutanoate <=> Propanoyl-CoA. 2-Oxobutanoate + CoA <=> Propanoyl-CoA + Formate (R06987, EC 2.3.1.54). Catalysed by formate C-acetyltransferase: Hore_23170.
- Enzyme N6-(dihydrolipoyl)lysine => Enzyme N6-(lipoyl)lysine. Enzyme N6-(dihydrolipoyl)lysine + NAD+ <=> Enzyme N6-(lipoyl)lysine + NADH + H+ (R07618, EC 1.8.1.4). Catalysed by dihydrolipoyl dehydrogenase: Hore_21030.
- Propanoate <=> Propanoyl phosphate. ATP + Propanoate <=> ADP + Propanoyl phosphate (R01353, EC 2.7.2.1). Catalysed by acetate kinase: Hore_10210.
- beta-Alanine <=> 3-Oxopropanoate. beta-Alanine + 2-Oxoglutarate <=> 3-Oxopropanoate + L-Glutamate (R00908, EC 2.6.1.19). Catalysed by 4-aminobutyrate aminotransferase / (S)-3-amino-2-methylpropionate transaminase / 5-aminovalerate transaminase: Hore_14780.
- Acetyl-CoA => Malonyl-CoA. ATP + Acetyl-CoA + HCO3- <=> ADP + Orthophosphate + Malonyl-CoA (R00742, EC 6.4.1.2). Catalysed by acetyl-CoA carboxylase, biotin carboxylase subunit: Hore_06260; acetyl-CoA carboxylase carboxyl transferase subunit alpha: Hore_03200; acetyl-CoA carboxylase carboxyl transferase subunit beta: Hore_03190; acetyl-CoA carboxylase biotin carboxyl carrier protein: Hore_06250.
- 2-Hydroxybutanoic acid <=> 2-Oxobutanoate. 2-Hydroxybutanoic acid + NAD+ <=> 2-Oxobutanoate + NADH + H+ (R01000, EC 1.1.1.27). Catalysed by L-lactate dehydrogenase: Hore_16140.

The pathway described above: Propanoate metabolism - Halothermothrix orenii
KEGG pathway hor00640
Class: Metabolism > Carbohydrate metabolism
